MapMan bin: Chromatin organisation > post-translational histone modification > histone phosphorylation > protein kinase (MLK)
Species: Quercus lobata
Database: MapMan bin assignment (PLAZA 5.0)
Identifier: 12.3.5.2
Parent bin: Chromatin organisation > post-translational histone modification > histone phosphorylation

Genes assigned to this bin (6):
LOC115952710, LOC115971096, LOC115976954, LOC115978039, LOC115991792, QL04p041546
